# Protein biosynthesis > mRNA quality control > NMD Nonsense-Mediated Decay > eRF1-eRF3 aberrant mRNA detection complex

Organism: Prasinoderma coloniale
Source: MapMan bin assignment (PLAZA 5.0)

Protein biosynthesis > mRNA quality control > NMD Nonsense-Mediated Decay > eRF1-eRF3 aberrant mRNA detection complex > component eRF1 (1):
PRCOL_00003265

Protein biosynthesis > mRNA quality control > NMD Nonsense-Mediated Decay > eRF1-eRF3 aberrant mRNA detection complex > GTPase component eRF3 (1):
- PRCOL_00006751

Identifier: 17.3.2.1
Parent bin: Protein biosynthesis > mRNA quality control > NMD Nonsense-Mediated Decay
Child terms with annotated genes: Protein biosynthesis > mRNA quality control > NMD Nonsense-Mediated Decay > eRF1-eRF3 aberrant mRNA detection complex > component eRF1 (1); Protein biosynthesis > mRNA quality control > NMD Nonsense-Mediated Decay > eRF1-eRF3 aberrant mRNA detection complex > GTPase component eRF3 (1)
